# Exopolysaccharide biosynthesis - Magnetospirillum sp. XM-1
KEGG pathway magx00543
Organism: Magnetospirillum sp. XM-1 (Prokaryotes > Bacteria > Alphaproteobacteria > Magnetospirillum)
Derived from the reference map by orthology, which does not show that the pathway is active here.
Class: Metabolism > Glycan biosynthesis and metabolism

## Genes
* XM1_1039: Glycosyltransferase [K03208]
* XM1_1051: Putative Peptidoglycan O-acetyltransferase(Membrane bound O-acyl transferase, MBOAT,121-380) [K19294]
* XM1_2206: Serine acetyltransferase [K00640; EC 2.3.1.30]
